Organism: Acinetobacter guerrae. Proteins placed by automatic annotation (unreviewed entries).

Sub-pathway: XMP from xanthine
Step 1 of 1: xanthine phosphoribosyltransferase (EC 2.4.2.22). Genes: xpt (D7V21_10345, A0A3A8ESC2)
  XMP + diphosphate = xanthine + 5-phospho-alpha-D-ribose 1-diphosphate [RHEA:10800]

Pathway: XMP biosynthesis via salvage pathway (purine metabolism) in Acinetobacter guerrae.
